Organism: Nothoprocta perdicaria. Proteins placed by automatic annotation (unreviewed entries).

Member: L-serine-phosphatidylethanolamine phosphatidyltransferase (EC 2.7.8.29). Genes: PTDSS2 (A0A8C6YQJ9)
  a 1,2-diacyl-sn-glycero-3-phosphoethanolamine + L-serine = a 1,2-diacyl-sn-glycero-3-phospho-L-serine + ethanolamine [RHEA:27606]
  1-octadecanoyl-2-(4Z,7Z,10Z,13Z,16Z,19Z-docosahexaenoyl)-sn-glycero-3-phosphoethanolamine + L-serine = 1-octadecanoyl-2-(4Z,7Z,10Z,13Z,16Z,19Z-docosahexaenoyl)-sn-glycero-3-phosphoserine + ethanolamine [RHEA:41492]
  1-(1Z-octadecenyl)-2-(9Z-octadecenoyl)-sn-glycero-3-phosphoethanolamine + L-serine = 1-(1Z-octadecenyl)-2-(9Z-octadecenoyl)-sn-glycero-3-phospho-L-serine + ethanolamine [RHEA:41600]
  1-octadecanoyl-2-(5Z,8Z,11Z,14Z)-eicosatetraenoyl-sn-glycero-3-phosphoethanolamine + L-serine = 1-octadecanoyl-2-(5Z,8Z,11Z,14Z)-eicosatetraenoyl-sn-glycero-3-phosphoserine + ethanolamine [RHEA:41500]
  1-hexadecanoyl-2-(9Z-octadecenoyl)-sn-glycero-3-phosphoethanolamine + L-serine = 1-hexadecanoyl-2-(9Z-octadecenoyl)-sn-glycero-3-phospho-L-serine + ethanolamine [RHEA:41484]
  1-hexadecanoyl-2-(4Z,7Z,10Z,13Z,16Z,19Z-docosahexaenoyl)-sn-glycero-3-phosphoethanolamine + L-serine = 1-hexadecanoyl-2-(4Z,7Z,10Z,13Z,16Z,19Z-docosahexaenoyl)-sn-glycero-3-phosphoserine + ethanolamine [RHEA:41488]
  1-(1Z-octadecenyl)-2-(5Z,8Z,11Z,14Z- eicosatetraenoyl)-sn-glycero-3-phosphoethanolamine + L-serine = 1-(1Z-octadecenyl)-2-(5Z,8Z,11Z,14Z-eicosatetraenoyl)-sn-glycero-3-phospho-L-serine + ethanolamine [RHEA:41604]
  1-(1Z-octadecenyl)-2-(4Z,7Z,10Z,13Z,16Z,19Z-docosahexaenoyl)-sn-glycero-3-phosphoethanolamine + L-serine = 1-(1Z-octadecenyl)-2-(4Z,7Z,10Z,13Z,16Z,19Z-docosahexaenoyl)-sn-glycero-3-phospho-L-serine + ethanolamine [RHEA:41496]
  1-octadecanoyl-2-(9Z-octadecenoyl)-sn-glycero-3-phosphoethanolamine + L-serine = 1-octadecanoyl-2-(9Z-octadecenoyl)-sn-glycero-3-phospho-L-serine + ethanolamine [RHEA:40795]
Member: L-serine-phosphatidylethanolamine phosphatidyltransferase (EC 2.7.8.29). Genes: PTDSS1 (A0A8C6ZRK1)
  a 1,2-diacyl-sn-glycero-3-phosphoethanolamine + L-serine = a 1,2-diacyl-sn-glycero-3-phospho-L-serine + ethanolamine [RHEA:27606]
  a 1,2-diacyl-sn-glycero-3-phosphocholine + L-serine = a 1,2-diacyl-sn-glycero-3-phospho-L-serine + choline [RHEA:45088]

Pathway: phosphatidylserine biosynthesis (phospholipid metabolism) in Nothoprocta perdicaria.
